Menaquinone biosynthesis in Halobellus salinus

Class: Quinol/quinone metabolism. Proteins placed by automatic annotation (unreviewed entries).

Sub-pathway: menaquinol from 1,4-dihydroxy-2-naphthoate
Step 1 of 2: 1,4-dihydroxy-2-naphthoate polyprenyltransferase (EC 2.5.1.74). Genes: menA (GCM10008995_11660, A0A830E9I1)
  an all-trans-polyprenyl diphosphate + 1,4-dihydroxy-2-naphthoate + H(+) = a 2-demethylmenaquinol + CO2 + diphosphate [RHEA:26478]

Not placed at a step:
Member: o-succinylbenzoate synthase (EC 4.2.1.113). Genes: menC (GCM10008995_11650, A0A830ELU6)
  (1R,6R)-6-hydroxy-2-succinyl-cyclohexa-2,4-diene-1-carboxylate = 2-succinylbenzoate + H2O [RHEA:10196]
Member: o-succinylbenzoate--CoA ligase (EC 6.2.1.26). Genes: menE (GCM10008995_12740, A0A830EMW2)
  2-succinylbenzoate + ATP + CoA = 2-succinylbenzoyl-CoA + AMP + diphosphate [RHEA:17009]
Member: 2-succinyl-5-enolpyruvyl-6-hydroxy-3-cyclohexene-1-carboxylic-acid synthase (EC 2.2.1.9). Genes: menD (GCM10008995_11680, A0A830EGP7)
  isochorismate + 2-oxoglutarate + H(+) = 5-enolpyruvoyl-6-hydroxy-2-succinyl-cyclohex-3-ene-1-carboxylate + CO2 [RHEA:25593]
Member: 1,4-dihydroxy-2-naphthoyl-CoA synthase (EC 4.1.3.36). Genes: menB (GCM10008995_11670, A0A830E986)
  2-succinylbenzoyl-CoA + H(+) = 1,4-dihydroxy-2-naphthoyl-CoA + H2O [RHEA:26562]
